# LOC101488542 targets

Organism: Cicer arietinum
Source: PlantRegMap
Method: promoter motif matches that lie in conserved elements or pass the FunTFBS conservation filter

Targets with a functional binding site (FunTFBS) (11):
LOC101488843, LOC101497326, LOC101514249, LOC101493013, LOC101507655, LOC101503590, LOC101504465, LOC105852053, LOC101514846, LOC101505063, LOC101513585

Targets with a motif in a conserved element (81):
LOC101488226, LOC101489503, LOC101489542, LOC101490401, LOC101490404, LOC101490876, LOC101490984, LOC101491341, LOC101491379, LOC101493139, LOC101493468, LOC101493554, LOC101493987, LOC101494372, LOC101494549, LOC101494656, LOC101494778, LOC101494788, LOC101495467, LOC101496193, LOC101496316, LOC101496454, LOC101497253, LOC101497372, LOC101498465,
LOC101498730, LOC101499465, LOC101499699, LOC101499740, LOC101499945, LOC101500123, LOC101500196, LOC101500470, LOC101501209, LOC101501407, LOC101501493, LOC101501564, LOC101502057, LOC101502158, LOC101502341, LOC101502950, LOC101503031, LOC101503408, LOC101503569, LOC101503884, LOC101504719, LOC101505409, LOC101505712, LOC101505812, LOC101505814,
LOC101505945, LOC101506441, LOC101508290, LOC101508440, LOC101508469, LOC101508489, LOC101508610, LOC101509752, LOC101510023, LOC101510053, LOC101510237, LOC101510339, LOC101510360, LOC101510761, LOC101511198, LOC101511451, LOC101511685, LOC101511720, LOC101511910, LOC101512355, LOC101512450, LOC101513106, LOC101513593, LOC101514156, LOC101514243,
LOC101515454, LOC101515676, LOC105851502, LOC105852666, NAC2, TRNAW-CCA
